A KEGG organism pathway
Organism: Natrinema zhouii (Prokaryotes > Archaea > Methanobacteriota > Natrinema)
Derived from the reference map by orthology, which does not show that the pathway is active here.

[Reaction sequence 1]
(1) Propanoyl-CoA => (S)-Methylmalonyl-CoA. ATP + Propanoyl-CoA + HCO3- <=> ADP + Orthophosphate + (S)-Methylmalonyl-CoA (R01859, EC 6.4.1.3). Catalysed by acetyl-CoA/propionyl-CoA/long-chain acyl-CoA carboxylase, biotin carboxylase, biotin carboxyl carrier protein: HYG81_14435; acetyl-CoA/propionyl-CoA carboxylase carboxyl transferase subunit: HYG81_14450; acetyl-CoA/propionyl-CoA carboxylase, PccX subunit: HYG81_14445.
(2) (S)-Methylmalonyl-CoA => (R)-Methylmalonyl-CoA. (R)-Methylmalonyl-CoA <=> (S)-Methylmalonyl-CoA (R02765, EC 5.1.99.1). Catalysed by methylmalonyl-CoA/ethylmalonyl-CoA epimerase: HYG81_24775, mce (HYG81_02440).
(3) (R)-Methylmalonyl-CoA <=> Succinyl-CoA (R00833, EC 5.4.99.2). Catalysed by methylmalonyl-CoA mutase, N-terminal domain: HYG81_17130, HYG81_22575, HYG81_23685, HYG81_02455; methylmalonyl-CoA mutase, C-terminal domain: HYG81_16855, HYG81_22580.

[Reaction sequence 2 (genes listed for only part of it)]
(1) Oxaloacetate + Acetyl-CoA <=> Citrate. Citrate + CoA <=> Acetyl-CoA + H2O + Oxaloacetate (R00351, EC 2.3.3.1). Catalysed by citrate synthase: HYG81_24110, HYG81_07150.
(2) Citrate <=> cis-Aconitate. Citrate <=> cis-Aconitate + H2O (R01325, EC 4.2.1.3). Catalysed by aconitate hydratase: HYG81_08295, acnA (HYG81_14230).
(3) cis-Aconitate <=> Isocitrate. Isocitrate <=> cis-Aconitate + H2O (R01900, EC 4.2.1.3). Catalysed by aconitate hydratase: HYG81_08295, acnA.
(4) Isocitrate => Oxalosuccinate. Isocitrate + NADP+ <=> Oxalosuccinate + NADPH + H+ (R01899, EC 1.1.1.42). Catalysed by isocitrate dehydrogenase: icd (HYG81_12695).
(5) Oxalosuccinate => 2-Oxoglutarate. Oxalosuccinate <=> 2-Oxoglutarate + CO2 (R00268, EC 1.1.1.42). Catalysed by isocitrate dehydrogenase: icd.
(6) 2-Oxoglutarate => L-Glutamate. L-Glutamate + NADP+ + H2O <=> 2-Oxoglutarate + Ammonia + NADPH + H+ (R00248, EC 1.4.1.3). Catalysed by glutamate dehydrogenase (NAD(P)+): HYG81_05140, HYG81_06975, HYG81_16655, HYG81_20830, HYG81_21010, HYG81_21910.
(7) L-Glutamate => L-threo-3-Methylaspartate. L-threo-3-Methylaspartate <=> L-Glutamate (R00262, EC 5.4.99.1). Catalysed by methylaspartate mutase sigma subunit: HYG81_14710, HYG81_06915; methylaspartate mutase epsilon subunit: HYG81_14705.
(8) L-threo-3-Methylaspartate => Mesaconate. L-threo-3-Methylaspartate <=> Mesaconate + Ammonia (R03696, EC 4.3.1.2). Catalysed by methylaspartate ammonia-lyase: HYG81_14700.
(9) Mesaconate => 2-Methylfumaryl-CoA. Succinyl-CoA + Mesaconate <=> Succinate + 2-Methylfumaryl-CoA (R10904, EC 2.8.3.26). Catalysed by succinyl-CoA:mesaconate CoA transferase: HYG81_14715.
(10) 2-Methylfumaryl-CoA => L-erythro-3-Methylmalyl-CoA. L-erythro-3-Methylmalyl-CoA <=> 2-Methylfumaryl-CoA + H2O (R05076, EC 4.2.1.148). Catalysed by 2-methylfumaryl-CoA hydratase: HYG81_14695.
(11) L-erythro-3-Methylmalyl-CoA => Glyoxylate. Propanoyl-CoA + Glyoxylate <=> L-erythro-3-Methylmalyl-CoA (R00934, EC 4.1.3.24). Catalysed by beta-methylmalyl-CoA/(S)-malyl-CoA lyase: HYG81_14690.
(12) Glyoxylate + Acetyl-CoA <=> L-Malyl-CoA. Reaction R00473. No gene is listed for this step.
(13) L-Malyl-CoA => (S)-Malate. Reaction R10612. No gene is listed for this step.
(14) (S)-Malate <=> Oxaloacetate. (S)-Malate + NAD+ <=> Oxaloacetate + NADH + H+ (R00342, EC 1.1.1.37). Catalysed by malate dehydrogenase: mdh (HYG81_10810).

[Further reactions]
Acetyl-CoA => Acetoacetyl-CoA. 2 Acetyl-CoA <=> CoA + Acetoacetyl-CoA (R00238, EC 2.3.1.9). Catalysed by acetyl-CoA C-acetyltransferase: HYG81_14350, HYG81_22770, HYG81_22985, HYG81_24715, HYG81_06680, HYG81_16830, HYG81_22550, HYG81_23665.
(R)-3-Hydroxybutanoyl-CoA => Crotonoyl-CoA. (R)-3-Hydroxybutanoyl-CoA <=> Crotonoyl-CoA + H2O (R03027, EC 4.2.1.55). Catalysed by 3-hydroxybutyryl-CoA dehydratase: HYG81_04350.
(2S)-Ethylmalonyl-CoA <=> (2R)-Ethylmalonyl-CoA (R09979, EC 5.1.99.1). Catalysed by methylmalonyl-CoA/ethylmalonyl-CoA epimerase: HYG81_24775, mce.
2-Phosphoglycolate => Glycolate. 2-Phosphoglycolate + H2O <=> Glycolate + Orthophosphate (R01334, EC 3.1.3.18). Catalysed by phosphoglycolate phosphatase: HYG81_07590, HYG81_01195; phosphoglycolate phosphatase: HYG81_05390.
Hydrogen peroxide => Oxygen. 2 Hydrogen peroxide <=> Oxygen + 2 H2O (R00009, EC 1.11.1.6). Catalysed by catalase: HYG81_14400.
Glyoxylate + L-Glutamate => 2-Oxoglutarate + Glycine. Glycine + 2-Oxoglutarate <=> Glyoxylate + L-Glutamate (R00372, EC 2.6.1.44). Catalysed by alanine-glyoxylate transaminase / serine-glyoxylate transaminase / serine-pyruvate transaminase: HYG81_00135.
Glyoxylate => Glycine. L-Alanine + Glyoxylate <=> Pyruvate + Glycine (R00369, EC 2.6.1.44). Catalysed by alanine-glyoxylate transaminase / serine-glyoxylate transaminase / serine-pyruvate transaminase: HYG81_00135.
Glycine => L-Serine. 5,10-Methylenetetrahydrofolate + Glycine + H2O <=> Tetrahydrofolate + L-Serine (R00945, EC 2.1.2.1). Catalysed by glycine hydroxymethyltransferase: HYG81_10470, HYG81_14300.
L-Serine + Glyoxylate <=> Hydroxypyruvate + Glycine (R00588, EC 2.6.1.45). Catalysed by alanine-glyoxylate transaminase / serine-glyoxylate transaminase / serine-pyruvate transaminase: HYG81_00135.
Glycine => Ammonia. Glycine + Tetrahydrofolate + NAD+ <=> 5,10-Methylenetetrahydrofolate + Ammonia + CO2 + NADH + H+ (R01221, EC 1.4.1.27). Catalysed by glycine cleavage system P protein (glycine dehydrogenase) subunit 1: gcvPA (HYG81_01805); glycine cleavage system P protein (glycine dehydrogenase) subunit 2: gcvPB (HYG81_01800); dihydrolipoyl dehydrogenase: lpdA (HYG81_09470); glycine cleavage system T protein (aminomethyltransferase): HYG81_08540, gcvT (HYG81_01855); glycine cleavage system H protein: gcvH (HYG81_01860).
Formate <=> CO2. Formate + NAD+ <=> H+ + CO2 + NADH (R00519, EC 1.17.1.9). Catalysed by formate dehydrogenase major subunit: HYG81_13390, fdhF (HYG81_17410), HYG81_01460; formate dehydrogenase iron-sulfur subunit: HYG81_01465.
D-Ribulose 1,5-bisphosphate => D-Ribulose 1-phosphate. D-Ribulose 1,5-bisphosphate + H2O <=> D-Ribulose 1-phosphate + Orthophosphate (R13090, EC 3.1.3.109). Catalysed by ribulose-1,5-bisphosphate 5-phosphatase: HYG81_06945.
D-Ribulose 1-phosphate <=> Glycerone phosphate + Glycolaldehyde (R12696, EC 4.1.2.-). Catalysed by ribulose 1-phosphate aldolase: HYG81_06950.
L-Glutamate => L-Glutamine. ATP + L-Glutamate + Ammonia <=> ADP + Orthophosphate + L-Glutamine (R00253, EC 6.3.1.2). Catalysed by glutamine synthetase: glnA (HYG81_08590), glnA (HYG81_05335).
L-Glutamine + 2-Oxoglutarate => L-Glutamate. 2 L-Glutamate + 2 Oxidized ferredoxin <=> L-Glutamine + 2-Oxoglutarate + 2 Reduced ferredoxin + 2 H+ (R00021, EC 1.4.7.1). Catalysed by glutamate synthase (ferredoxin): gltB (HYG81_08095).
D-Glycerate <=> 2-Hydroxy-3-oxopropanoate. D-Glycerate + NAD+ <=> 2-Hydroxy-3-oxopropanoate + NADH + H+ (R01745, EC 1.1.1.60). Catalysed by 2-hydroxy-3-oxopropionate reductase: HYG81_23770.
D-Glycerate <=> 2-Hydroxy-3-oxopropanoate. D-Glycerate + NADP+ <=> 2-Hydroxy-3-oxopropanoate + NADPH + H+ (R01747, EC 1.1.1.60). Catalysed by 2-hydroxy-3-oxopropionate reductase: HYG81_23770.
D-Glycerate => 2-Phospho-D-glycerate. D-Glycerate + ATP <=> 2-Phospho-D-glycerate + ADP (R08572, EC 2.7.1.165). Catalysed by glycerate 2-kinase: HYG81_12920.
Acetate => Acetyl-CoA. ATP + Acetate + CoA <=> AMP + Diphosphate + Acetyl-CoA (R00235, EC 6.2.1.1). Catalysed by acetyl-CoA synthetase: acs (HYG81_15555), acs (HYG81_15565), HYG81_17580, HYG81_20885, HYG81_23680, HYG81_25075, HYG81_00730.
4-Hydroxy-2-oxoglutarate <=> Pyruvate + Glyoxylate (R00470, EC 4.1.3.42). Catalysed by 2-dehydro-3-deoxyphosphogluconate aldolase / (4S)-4-hydroxy-2-oxoglutarate aldolase: HYG81_02155.
N-Formylderivatives => Formate. 10-Formyltetrahydrofolate + H2O <=> Formate + Tetrahydrofolate (R00944, EC 3.5.1.10). Catalysed by formyltetrahydrofolate deformylase: HYG81_13950.

Name of this pathway: Glyoxylate and dicarboxylate metabolism - Natrinema zhouii
KEGG pathway nay00630
Class: Metabolism > Carbohydrate metabolism

[Modules complete in this genome]
Propanoyl-CoA metabolism, propanoyl-CoA => succinyl-CoA (M00741)
Glycine cleavage system (M00621)
Pentose bisphosphate pathway (nucleoside degradation), archaea, nucleoside/NMP => 3-PGA/glycerone phosphate (M00968)
